A KEGG organism pathway
Organism: Liquorilactobacillus mali (Prokaryotes > Bacteria > Bacilli > Liquorilactobacillus)
Projected from a reference pathway through KEGG orthologs, so not all of it need apply to this organism.
Only part of this genome's gene assignments is listed here.

## Reaction sequence 1 (genes listed for only part of it)
Step 1: CO2 + D-Ribulose 1,5-bisphosphate => 3-Phospho-D-glycerate. Reaction R00024.
Step 2: 3-Phospho-D-glycerate => 3-Phospho-D-glyceroyl phosphate. ATP + 3-Phospho-D-glycerate <=> ADP + 3-Phospho-D-glyceroyl phosphate (R01512, EC 2.7.2.3). Catalysed by phosphoglycerate kinase: LM596_03420.
Step 3: 3-Phospho-D-glyceroyl phosphate => D-Glyceraldehyde 3-phosphate. D-Glyceraldehyde 3-phosphate + Orthophosphate + NAD+ <=> 3-Phospho-D-glyceroyl phosphate + NADH + H+ (R01061, EC 1.2.1.12). Catalysed by glyceraldehyde 3-phosphate dehydrogenase (phosphorylating): gap (LM596_03415), gap (LM596_11915).
Step 4: D-Glyceraldehyde 3-phosphate <=> Glycerone phosphate (R01015, EC 5.3.1.1). Catalysed by triosephosphate isomerase (TIM): LM596_03425.
Step 5: D-Glyceraldehyde 3-phosphate + Glycerone phosphate => D-Fructose 1,6-bisphosphate. D-Fructose 1,6-bisphosphate <=> Glycerone phosphate + D-Glyceraldehyde 3-phosphate (R01068, EC 4.1.2.13). Catalysed by fructose-bisphosphate aldolase, class II: LM596_00845, LM596_08915, LM596_11945.
Step 6: D-Fructose 1,6-bisphosphate => D-Fructose 6-phosphate. D-Fructose 1,6-bisphosphate + H2O <=> D-Fructose 6-phosphate + Orthophosphate (R00762, EC 3.1.3.11). Catalysed by fructose-1,6-bisphosphatase III: LM596_10285.
Step 7: D-Fructose 6-phosphate + D-Glyceraldehyde 3-phosphate <=> D-Erythrose 4-phosphate + D-Xylulose 5-phosphate (R01067, EC 2.2.1.1). Catalysed by transketolase: tkt (LM596_11610).
Step 8: D-Erythrose 4-phosphate + Glycerone phosphate => Sedoheptulose 1,7-bisphosphate. Sedoheptulose 1,7-bisphosphate <=> Glycerone phosphate + D-Erythrose 4-phosphate (R01829, EC 4.1.2.13). Catalysed by fructose-bisphosphate aldolase, class II: LM596_00845, LM596_08915, LM596_11945.
Step 9: From the product of step 7: D-Erythrose 4-phosphate + D-Fructose 6-phosphate => Sedoheptulose 7-phosphate + D-Glyceraldehyde 3-phosphate. Sedoheptulose 7-phosphate + D-Glyceraldehyde 3-phosphate <=> D-Erythrose 4-phosphate + D-Fructose 6-phosphate (R08575, EC 2.2.1.2). Catalysed by transaldolase: LM596_11605.
Step 10: From the product of step 8: Sedoheptulose 1,7-bisphosphate => Sedoheptulose 7-phosphate. Reaction R01845.
Step 11: Sedoheptulose 7-phosphate + D-Glyceraldehyde 3-phosphate <=> D-Ribose 5-phosphate + D-Xylulose 5-phosphate (R01641, EC 2.2.1.1). Catalysed by transketolase: tkt.
Step 12: D-Ribose 5-phosphate <=> D-Ribulose 5-phosphate (R01056, EC 5.3.1.6). Catalysed by ribose 5-phosphate isomerase A: rpiA (LM596_02905), LM596_09550; ribose 5-phosphate isomerase B: LM596_05615, rpiB (LM596_11595).
Step 13: From the product of step 11: D-Xylulose 5-phosphate => D-Ribulose 5-phosphate. D-Ribulose 5-phosphate <=> D-Xylulose 5-phosphate (R01529, EC 5.1.3.1). Catalysed by ribulose-phosphate 3-epimerase: LM596_07805, rpe (LM596_11600).
Step 14: D-Ribulose 5-phosphate => D-Ribulose 1,5-bisphosphate. Reaction R01523.

This pathway is Carbon fixation in photosynthetic organisms - Liquorilactobacillus mali.
KEGG pathway lmal00710
Class: Metabolism > Energy metabolism
